Cobalamin transport and metabolism - Alienimonas californiensis
KEGG pathway acaf04980
Organism: Alienimonas californiensis (Prokaryotes > Bacteria > Planctomycetota > Alienimonas)
The steps and any description are KEGG's general ones. This genome's genes are matched to them by orthology.
Class: Organismal Systems > Digestive system

[Interactions and regulation (reference wiring, genes placed by orthology)]
- CA12_18720 [MMAB] activates Cob(II)alamin by binding.

[Genes]
- CA12_18720: Cob(I)yrinic acid a,c-diamide adenosyltransferase [K00798; EC 2.5.1.17]
- metH (CA12_01440): Methionine synthase [K00548; EC 2.1.1.13]
